# ABC transporters - Leuresthes tenuis (California grunion)
KEGG pathway ltu02010
Organism: Leuresthes tenuis (California grunion) (Eukaryotes > Animals > Fishes > other Teleostei)
Derived from the reference map by orthology, which does not show that the pathway is active here.
Only part of this genome's gene assignments is listed here.
Class: Environmental Information Processing > Membrane transport

The ATP-binding cassette (ABC) transporters form one of the largest known protein families, and are widespread in bacteria, archaea, and eukaryotes. They couple ATP hydrolysis to active transport of a wide variety of substrates such as ions, sugars, lipids, sterols, peptides, proteins, and drugs. The structure of a prokaryotic ABC transporter usually consists of three components; typically two integral membrane proteins each having six transmembrane segments, two peripheral proteins that bind and hydrolyze ATP, and a periplasmic (or lipoprotein) substrate-binding protein. Many of the genes for the three components form operons as in fact observed in many bacterial and archaeal genomes. On the other hand, in a typical eukaryotic ABC transporter, the membrane spanning protein and the ATP-binding protein are fused, forming a multi-domain protein with the membrane-spanning domain (MSD) and the nucleotide-binding domain (NBD).

Genes:
- cftr (140307524): cystic fibrosis transmembrane conductance regulator [K05031; EC 5.6.1.6]
- abcc8 (140306878): ATP-binding cassette subfamily C (CFTR/MRP) member 8 [K05032]
- 140281484: ATP-binding cassette, subfamily A (ABC1), member 1 [K05641]
- 140305617: ATP-binding cassette, subfamily A (ABC1), member 1 [K05641]
- abca7 (140311755): ATP-binding cassette, subfamily A (ABC1), member 1 [K05641]
- abca1b (140317639): ATP-binding cassette, subfamily A (ABC1), member 1 [K05641]
- abca3b (140273965): ATP-binding cassette, subfamily A (ABC1), member 3 [K05643]
- 140268859: ATP-binding cassette, subfamily A (ABC1), member 4 [K05644]
- abca4a (140284359): ATP-binding cassette, subfamily A (ABC1), member 4 [K05644]
- tap1 (140315965): ATP-binding cassette, subfamily B (MDR/TAP), member 2 [K05653; EC 7.4.2.14]
- tap2a (140274529): ATP-binding cassette, subfamily B (MDR/TAP), member 3 [K05654; EC 7.4.2.14]
- tap2t (140278565): ATP-binding cassette, subfamily B (MDR/TAP), member 3 [K05654; EC 7.4.2.14]
- abcb4 (140316449): ATP-binding cassette, subfamily B (MDR/TAP), member 1 [K05658; EC 7.6.2.2]
- abcb6a (140268318): ATP-binding cassette, subfamily B (MDR/TAP), member 6 [K05661]
- abcb6b (140319794): ATP-binding cassette, subfamily B (MDR/TAP), member 6 [K05661]
- abcb7 (140318199): ATP-binding cassette, subfamily B (MDR/TAP), member 7 [K05662]
- abcc1 (140274010): ATP-binding cassette, subfamily C (CFTR/MRP), member 1 [K05665; EC 7.6.2.3]
- 140276737: ATP-binding cassette, subfamily C (CFTR/MRP), member 1 [K05665; EC 7.6.2.3]
- abcc6a (140305494): ATP-binding cassette, subfamily C (CFTR/MRP), member 1 [K05665; EC 7.6.2.3]
- abcc3 (140278774): ATP-binding cassette, subfamily C (CFTR/MRP), member 3 [K05667]
- 140317848: ATP-binding cassette, subfamily C (CFTR/MRP), member 5 [K05668]
- abcc10 (140304816): ATP-binding cassette, subfamily C (CFTR/MRP), member 10 [K05674]
- 140283246: ATP-binding cassette, subfamily D (ALD), member 2 [K05676; EC 7.6.2.4]
- abcd3a (140284291): ATP-binding cassette, subfamily D (ALD), member 3 [K05677; EC 7.6.2.4]
- abcd4 (140266749): ATP-binding cassette, subfamily D (ALD), member 4 [K05678; EC 7.6.2.8]
- abcg1 (140313862): ATP-binding cassette, subfamily G (WHITE), member 1 [K05679]
- abcg4a (140279987): ATP-binding cassette, subfamily G (WHITE), member 4 [K05680]
- 140313821: ATP-binding cassette, subfamily G (WHITE), member 4 [K05680]
